Organism: Pyrus ussuriensis x Pyrus communis. Proteins placed by automatic annotation (unreviewed entries).

Other members. Genes: D8674_004476 (A0A5N5FPA2), D8674_019643 (A0A5N5GCX9)

Pathway: FMN biosynthesis (cofactor biosynthesis) in Pyrus ussuriensis x Pyrus communis.
